EMBL GEMs Cellulomonas cellasea DSM 20118: Pyruvate metabolism
Organism: Cellulomonas cellasea DSM 20118
11 reactions and 12 genes.
The model file names no subsystems; reactions are grouped by the subsystem or pathway that their identifiers have in BiGG, VMH, KEGG or MetaCyc, so a group may be only a fragment of its pathway.

1. Acetate kinase (ACKr), EC 2.7.2.15
   Acetate + ATP ⇌ Acetyl phosphate + ADP  (cytosol)
   Genes: WP_034629070.1

2. Phosphotransacetylase (PTAr), EC 2.3.1.8
   Acetyl-CoA + Phosphate ⇌ Acetyl phosphate + CoA  (cytosol)
   Genes: WP_034629066.1

3. Acetyl-CoA synthetase (ACS), EC 6.2.1.1
   Acetate + ATP + CoA → Acetyl-CoA + AMP + Diphosphate  (cytosol)
   Genes: WP_084142440.1

4. Acetaldehyde dehydrogenase (acetylating) (ACALD), EC 1.2.1.10
   Acetaldehyde + CoA + NAD+ ⇌ Acetyl-CoA + H+ + NADH  (cytosol)
   Genes: WP_084142950.1

5. Aldose reductase (acetol) (ALR3)
   Acetol + H+ + NADPH → (S)-Propane-1,2-diol + NADP+  (cytosol)

6. (S)-Malate:(acceptor) oxidoreductase (DMALRED), EC 1.1.5.4
   FAD + L-Malate → FADH2 + Oxaloacetate  (cytosol)
   Genes: WP_084142663.1

7. Oxaloacetate decarboxylase (OAADC), EC 4.1.1.3
   H+ + Oxaloacetate → CO2 + Pyruvate  (cytosol)
   Genes: WP_034630869.1

8. Pyruvate formate lyase (PFL), EC 2.3.1.54
   CoA + Pyruvate → Acetyl-CoA + Formate  (cytosol)
   Genes: WP_034627877.1 or (WP_034627877.1 and WP_034627882.1)

9. Pyruvate flavodoxin oxidoreductase (PFOR), EC 1.2.7.-, 1.2.7.1
   CoA + H+ + Pyruvate + Flavodoxin (oxidized) - obsolete → Acetyl-CoA + CO2 + Flavodoxin (reduced) - obsolete  (cytosol)
   Genes: WP_034632015.1 and WP_084142508.1

10. Pyruvate decarboxylase (PYRDC), EC 4.1.1.1
   H+ + Pyruvate → Acetaldehyde + CO2  (cytosol)
   Genes: WP_034626184.1

11. D-Lactaldehyde NAD+ oxidoreductase (glutathione-formylating) (LALDO)
   Reduced glutathione + D-Lactaldehyde + NAD+ ⇌ H+ + (R)-S-Lactoylglutathione + NADH  (cytosol)
   Genes: WP_034629761.1

Genes: WP_084142950.1, WP_034629070.1, WP_084142440.1, WP_084142663.1, WP_034629761.1, WP_034630869.1, WP_034627877.1, WP_034627882.1, WP_034632015.1, WP_084142508.1, WP_034629066.1, WP_034626184.1